Organism: Lotus japonicus
Source: MapMan bin assignment (MapMan store resource 543)

Genes assigned to this bin (3):
- lotjagi1g1v0401500
- lotjagi2g1v0217800
- lotjagi4g1v0448200

MapMan bin: Cell division > cell cycle organisation > cell cycle control > MuvB/DREAM regulatory complexes > component TCX5/6
Identifier: 13.2.1.9.3
Parent bin: Cell division > cell cycle organisation > cell cycle control > MuvB/DREAM regulatory complexes
